A KEGG organism pathway
Organism: Bartonella apihabitans (Prokaryotes > Bacteria > Alphaproteobacteria > Bartonella)
The steps and any description are KEGG's general ones. This genome's genes are matched to them by orthology.

Reactions:
L-Tyrosine <=> 3-(4-Hydroxyphenyl)pyruvate. L-Tyrosine + 2-Oxoglutarate <=> 3-(4-Hydroxyphenyl)pyruvate + L-Glutamate (R00734, EC 2.6.1.1, 2.6.1.9). Catalysed by aspartate aminotransferase: BBC0178_016050; histidinol-phosphate aminotransferase: BBC0178_007860, BBC0178_022760.
Prephenate => 3-(4-Hydroxyphenyl)pyruvate. Prephenate + NAD+ <=> 3-(4-Hydroxyphenyl)pyruvate + CO2 + NADH + H+ (R01728, EC 1.3.1.12). Catalysed by cyclohexadieny/prephenate dehydrogenase: BBC0178_022770.

Name of this pathway: Novobiocin biosynthesis - Bartonella apihabitans
KEGG pathway bapa00401
Class: Metabolism > Biosynthesis of other secondary metabolites
